Thiamine diphosphate biosynthesis in Anaerobacillus alkaliphilus

Class: Cofactor biosynthesis. Proteins placed by automatic annotation (unreviewed entries).

Sub-pathway: 4-methyl-5-(2-phosphoethyl)-thiazole from 5-(2-hydroxyethyl)-4-methylthiazole
Step 1 of 1: hydroxyethylthiazole kinase (EC 2.7.1.50). Genes: thiM (DS745_22720, A0A4Q0VQ95)
  5-(2-hydroxyethyl)-4-methylthiazole + ATP = 4-methyl-5-(2-phosphooxyethyl)-thiazole + ADP + H(+) [RHEA:24212]

Sub-pathway: thiamine phosphate from 4-amino-2-methyl-5-diphosphomethylpyrimidine and 4-methyl-5-(2-phosphoethyl)-thiazole
Step 1 of 1: thiamine phosphate synthase (EC 2.5.1.3). Genes: thiE (DS745_14685, A0A4Q0VQP9)
  2-(2-carboxy-4-methylthiazol-5-yl)ethyl phosphate + 4-amino-2-methyl-5-(diphosphooxymethyl)pyrimidine + 2 H(+) = thiamine phosphate + CO2 + diphosphate [RHEA:47848]
  4-methyl-5-(2-phosphooxyethyl)-thiazole + 4-amino-2-methyl-5-(diphosphooxymethyl)pyrimidine + H(+) = thiamine phosphate + diphosphate [RHEA:22328]
  2-[(2R,5Z)-2-carboxy-4-methylthiazol-5(2H)-ylidene]ethyl phosphate + 4-amino-2-methyl-5-(diphosphooxymethyl)pyrimidine + 2 H(+) = thiamine phosphate + CO2 + diphosphate [RHEA:47844]

Sub-pathway: thiamine diphosphate from thiamine phosphate
Step 1 of 1: thiamine-phosphate kinase (EC 2.7.4.16). Genes: thiL (DS745_10315, A0A4V1LGG5)
  thiamine phosphate + ATP = thiamine diphosphate + ADP [RHEA:15913]

Not placed at a step:
Member: tRNA uracil 4-sulfurtransferase (EC 2.8.1.4). Genes: thiI (DS745_19770, A0A4Q0VQS4)
  [ThiI sulfur-carrier protein]-S-sulfanyl-L-cysteine + a uridine in tRNA + 2 reduced [2Fe-2S]-[ferredoxin] + ATP + H(+) = [ThiI sulfur-carrier protein]-L-cysteine + a 4-thiouridine in tRNA + 2 oxidized [2Fe-2S]-[ferredoxin] + AMP + diphosphate [RHEA:24176]
  [ThiS sulfur-carrier protein]-C-terminal Gly-Gly-AMP + S-sulfanyl-L-cysteinyl-[cysteine desulfurase] + AH2 = [ThiS sulfur-carrier protein]-C-terminal-Gly-aminoethanethioate + L-cysteinyl-[cysteine desulfurase] + A + AMP + 2 H(+) [RHEA:43340]
Member: phosphomethylpyrimidine synthase (EC 4.1.99.17). Genes: thiC (DS745_12295, A0A4Q0VT66)
  5-amino-1-(5-phospho-beta-D-ribosyl)imidazole + S-adenosyl-L-methionine = 4-amino-2-methyl-5-(phosphooxymethyl)pyrimidine + CO + 5'-deoxyadenosine + formate + L-methionine + 3 H(+) [RHEA:24840]
Member: thiazole synthase (EC 2.8.1.10). Genes: thiG (DS745_10365, A0A4Q0VT59)
  [ThiS sulfur-carrier protein]-C-terminal-Gly-aminoethanethioate + 2-iminoacetate + 1-deoxy-D-xylulose 5-phosphate = [ThiS sulfur-carrier protein]-C-terminal Gly-Gly + 2-[(2R,5Z)-2-carboxy-4-methylthiazol-5(2H)-ylidene]ethyl phosphate + 2 H2O + H(+) [RHEA:26297]
Member: aminopyrimidine aminohydrolase (EC 3.5.99.2). Genes: tenA (DS745_24230, A0A4V1LFQ5)
  4-amino-5-aminomethyl-2-methylpyrimidine + H2O = 4-amino-5-hydroxymethyl-2-methylpyrimidine + NH4(+) [RHEA:31799]
  thiamine + H2O = 5-(2-hydroxyethyl)-4-methylthiazole + 4-amino-5-hydroxymethyl-2-methylpyrimidine + H(+) [RHEA:17509]
